Glycerophospholipid metabolism in Exiguobacterium marinum ERR2221224 (part 1 of 2)
Subsystem of AGORA2 Exiguobacterium marinum ERR2221224, a genome-scale metabolic model of Exiguobacterium marinum ERR2221224, version 2.01. It holds 184 reactions and 26 genes.

- 14-methyl-hexa-decanoyl-ACP + Coenzyme A <-> acyl carrier protein + fa12coa,Anteiso-C17:0 CoA Anteisoheptadecanoyl-CoA in the cytosol. 14-methyl-hexa-decanoyl-ACP[acyl-carrier-protein] transferase (EC 2.3.1.180), encoded by ERR2221224.contigs.RAST.CDS.1105.
- 2-methylbutanoyl-CoA(4-) + acyl carrier protein <-> 2-methylbutanoyl-ACP,2-methylbutyryl-ACP + Coenzyme A in the cytosol. 2-methylbutanoyl-CoA[acyl-carrier-protein] transferase (EC 2.3.1.180), encoded by ERR2221224.contigs.RAST.CDS.1105.
- 12-methyl-tetra-decanoyl-ACP + Coenzyme A <-> acyl carrier protein + fa4coa,Anteiso-C15:0 CoA Anteisopentadecanoyl-CoA in the cytosol. 12-methyl-tetra-decanoyl-ACP[acyl-carrier-protein] transferase (EC 2.3.1.180), encoded by ERR2221224.contigs.RAST.CDS.1105.
- acyl carrier protein + isobutyryl-CoA(4-) <-> 2-methylpropionyl-ACP,isobutyryl-ACP + Coenzyme A in the cytosol. 2-methylpropionyl-CoA[acyl-carrier-protein] transferase (EC 2.3.1.180), encoded by ERR2221224.contigs.RAST.CDS.1105.
- 14-methyl-pentadecanoyl-ACP + Coenzyme A <-> acyl carrier protein + fa6coa,Iso-C16:0 CoA Isohexadecanoyl-CoA in the cytosol. 14-methyl-pentadecanoyl-ACP[acyl-carrier-protein] transferase (EC 2.3.1.180), encoded by ERR2221224.contigs.RAST.CDS.1105.
- 15-methyl-hexa-decanoyl-ACP + Coenzyme A <-> acyl carrier protein + fa11coa, Iso-C17:0 CoA Isoheptadecanoyl-CoA in the cytosol. 15-methyl-hexa-decanoyl-ACP[acyl-carrier-protein] transferase (EC 2.3.1.180), encoded by ERR2221224.contigs.RAST.CDS.1105.
- 13-methyl-tetra-decanoyl-ACP + Coenzyme A <-> acyl carrier protein + fa3coa,Iso-C15:0 CoA Isopentadecanoyl-CoA in the cytosol. 13-methyl-tetra-decanoyl-ACP[acyl-carrier-protein] transferase (EC 2.3.1.180), encoded by ERR2221224.contigs.RAST.CDS.1105.
- 12-methyl-tridecanoyl-ACP + Coenzyme A <-> acyl carrier protein + fa1coa,Iso-C14:0 CoA Isotetradecanoyl-CoA in the cytosol. 12-methyl-tridecanoyl-ACP[acyl-carrier-protein] transferase (EC 2.3.1.180), encoded by ERR2221224.contigs.RAST.CDS.1105.
- acyl carrier protein + Isovaleryl-CoA <-> 3-methylbutanoyl-ACP,isovaleryl-ACP + Coenzyme A in the cytosol. 3-methylbutanoyl-CoA[acyl-carrier-protein] transferase (EC 2.3.1.180), encoded by ERR2221224.contigs.RAST.CDS.1105.
- Coenzyme A + Palmitoyl-ACP (n-C16:0ACP) <-> acyl carrier protein + Palmitoyl-CoA (n-C16:0CoA) in the cytosol. hexadecanoyl-ACP[acyl-carrier-protein] transferase (EC 2.3.1.180), encoded by ERR2221224.contigs.RAST.CDS.1105.
- Coenzyme A + Octadecanoyl-ACP (n-C18:0ACP) <-> acyl carrier protein + Stearoyl-CoA (n-C18:0CoA) in the cytosol. stearyl-ACP[acyl-carrier-protein] transferase (EC 2.3.1.180), encoded by ERR2221224.contigs.RAST.CDS.1105.
- Coenzyme A + Myristoyl-ACP (n-C14:0ACP) <-> acyl carrier protein + Tetradecanoyl-CoA (n-C14:0CoA) in the cytosol. tetradecanoyl-ACP[acyl-carrier-protein] transferase (EC 2.3.1.180), encoded by ERR2221224.contigs.RAST.CDS.1105.
- 1-tetradecanoyl-sn-glycerol 3-phosphate + Tetradecanoyl-CoA (n-C14:0CoA) -> Coenzyme A + 1,2-ditetradecanoyl-sn-glycerol 3-phosphate in the cytosol. myristoyl-1-acylglycerol-3-phosphate O-acyltransferase (EC 2.3.1.51), encoded by ERR2221224.contigs.RAST.CDS.1935 or ERR2221224.contigs.RAST.CDS.1814.
- CTP + proton + 1,2-ditetradecanoyl-sn-glycerol 3-phosphate -> CDP-1,2-ditetradecanoylglycerol + Diphosphate in the cytosol. CDP-diacylglycerol synthetase (n-C14:0) (EC 2.7.7.41), encoded by ERR2221224.contigs.RAST.CDS.1174.
- CDP-1,2-ditetradecanoylglycerol + Glycerol 3-phosphate -> CMP + proton + Phosphatidylglycerophosphate (ditetradecanoyl, n-C14:0) in the cytosol. Phosphatidylglycerol synthase (n-C14:0) (EC 2.7.8.5), encoded by ERR2221224.contigs.RAST.CDS.2860.
- Water + Phosphatidylglycerophosphate (ditetradecanoyl, n-C14:0) -> Phosphatidylglycerol (ditetradecanoyl, n-C14:0) + hydrogenphosphate in the cytosol. phosphatidylglycerol phosphate phosphatase (n-C14:0) (EC 3.1.3.27), encoded by ERR2221224.contigs.RAST.CDS.1264.
- 2 Phosphatidylglycerol (ditetradecanoyl, n-C14:0) <-> cardiolipin (tetratetradecanoyl, n-C14:0) + Glycerol in the cytosol. myristoyl-cardiolipin synthase (EC 2.7.8.-), encoded by ERR2221224.contigs.RAST.CDS.1985 or ERR2221224.contigs.RAST.CDS.2205 or ERR2221224.contigs.RAST.CDS.1251 or ERR2221224.contigs.RAST.CDS.1601.
- 2 Phosphatidylglycerol (dihexadecanoyl, n-C16:0) <-> cardiolipin (tetrahexadecanoyl, n-C16:0) + Glycerol in the cytosol. palmitoyl-cardiolipin synthase (EC 2.7.8.-), encoded by ERR2221224.contigs.RAST.CDS.2205 or ERR2221224.contigs.RAST.CDS.1251 or ERR2221224.contigs.RAST.CDS.1601 or ERR2221224.contigs.RAST.CDS.1985.
- 2 Phosphatidylglycerol (dioctadecanoyl, n-C18:0) <-> cardiolipin (tetraoctadecanoyl, n-C18:0) + Glycerol in the cytosol. stearoyl-cardiolipin synthase (EC 2.7.8.-), encoded by ERR2221224.contigs.RAST.CDS.1985 or ERR2221224.contigs.RAST.CDS.2205 or ERR2221224.contigs.RAST.CDS.1251 or ERR2221224.contigs.RAST.CDS.1601.
- 2 Phosphatidylglycerol (12-methyl-tetradecanoyl, anteiso-C15) <-> cardiolipin (12-methyl-tetradecanoyl, anteiso-C15) + Glycerol in the cytosol. anteisopentadecanoyl-cardiolipin synthase (EC 2.7.8.-), encoded by ERR2221224.contigs.RAST.CDS.2205 or ERR2221224.contigs.RAST.CDS.1251 or ERR2221224.contigs.RAST.CDS.1601 or ERR2221224.contigs.RAST.CDS.1985.
- 2 Phosphatidylglycerol (14-methyl-hexadecanoyl, anteiso-C17) <-> cardiolipin (14-methyl-hexadecanoyl, anteiso-C17) + Glycerol in the cytosol. anteisoheptadecanoyl-cardiolipin synthase (EC 2.7.8.-), encoded by ERR2221224.contigs.RAST.CDS.1985 or ERR2221224.contigs.RAST.CDS.1601 or ERR2221224.contigs.RAST.CDS.1251 or ERR2221224.contigs.RAST.CDS.2205.
- 2 Phosphatidylglycerol (12-methyltridecanoyl, iso-C14) <-> cardiolipin (12-methyl-tridecanoyl, iso-C14) + Glycerol in the cytosol. isotetradecanoyl-cardiolipin synthase (EC 2.7.8.-), encoded by ERR2221224.contigs.RAST.CDS.1251 or ERR2221224.contigs.RAST.CDS.1601 or ERR2221224.contigs.RAST.CDS.2205 or ERR2221224.contigs.RAST.CDS.1985.
- 2 Phosphatidylglycerol (13-methyltetradecanoyl, iso-C15) <-> cardiolipin (13-methyl-tetradecanoyl, iso-C15) + Glycerol in the cytosol. isopentadecanoyl-cardiolipin synthase (EC 2.7.8.-), encoded by ERR2221224.contigs.RAST.CDS.1985 or ERR2221224.contigs.RAST.CDS.1601 or ERR2221224.contigs.RAST.CDS.1251 or ERR2221224.contigs.RAST.CDS.2205.
- 2 Phosphatidylglycerol (14-methylpentadecanoyl, iso-C16) <-> cardiolipin (14-methyl-pentadecanoyl, iso-C16) + Glycerol in the cytosol. isohexadecanoyl-cardiolipin synthase (EC 2.7.8.-), encoded by ERR2221224.contigs.RAST.CDS.2205 or ERR2221224.contigs.RAST.CDS.1601 or ERR2221224.contigs.RAST.CDS.1251 or ERR2221224.contigs.RAST.CDS.1985.
- 2 Phosphatidylglycerol (15-methyl-hexadecanoyl, iso-C17) <-> cardiolipin (15-methyl-hexadecanoyl, iso-C17) + Glycerol in the cytosol. isoheptadecanoyl-cardiolipin synthase (EC 2.7.8.-), encoded by ERR2221224.contigs.RAST.CDS.1601 or ERR2221224.contigs.RAST.CDS.1251 or ERR2221224.contigs.RAST.CDS.2205 or ERR2221224.contigs.RAST.CDS.1985.
- Glycerol + Nicotinamide adenine dinucleotide -> glycerone + proton + Nicotinamide adenine dinucleotide - reduced in the cytosol. Glycerol dehydrogenase (EC 1.1.1.6), encoded by ERR2221224.contigs.RAST.CDS.1369 or ERR2221224.contigs.RAST.CDS.151.
- ATP + Glycerol -> ADP + Glycerol 3-phosphate + proton in the cytosol. Glycerol Kinase (EC 2.7.1.30), encoded by ERR2221224.contigs.RAST.CDS.1769.
- Dodecanoyl-ACP (n-C12:0ACP) + Glycerol 3-phosphate -> 1-acyl-sn-glycerol 3-phosphate(2-) + acyl carrier protein in the cytosol. glycerol-3-phosphate acyltransferase (C12:0) (EC 2.3.1.15), encoded by (ERR2221224.contigs.RAST.CDS.1042 or ERR2221224.contigs.RAST.CDS.363) and ERR2221224.contigs.RAST.CDS.1106.
- 1-acyl-sn-glycerol 3-phosphate(2-) + Dodecanoyl-ACP (n-C12:0ACP) -> acyl carrier protein + 1,2-didodecanoyl-sn-glycerol 3-phosphate in the cytosol. 1-tetradecanoyl-sn-glycerol 3-phosphate O-acyltransferase (n-C12:0) (EC 2.3.1.51), encoded by ERR2221224.contigs.RAST.CDS.1814 or ERR2221224.contigs.RAST.CDS.1935.
- CTP + proton + 1,2-didodecanoyl-sn-glycerol 3-phosphate -> CDP-1,2-didodecanoylglycerol + Diphosphate in the cytosol. CDP-diacylglycerol synthetase (n-C12:0) (EC 2.7.7.41), encoded by ERR2221224.contigs.RAST.CDS.1174.
- CDP-1,2-didodecanoylglycerol + Glycerol 3-phosphate -> CMP + proton + Phosphatidylglycerophosphate (didodecanoyl, n-C12:0) in the cytosol. Phosphatidylglycerol synthase (n-C12:0) (EC 2.7.8.5), encoded by ERR2221224.contigs.RAST.CDS.2860.
- Water + Phosphatidylglycerophosphate (didodecanoyl, n-C12:0) -> Phosphatidylglycerol (didodecanoyl, n-C12:0) + hydrogenphosphate in the cytosol. phosphatidylglycerol phosphate phosphatase (n-C14:0) (EC 3.1.3.27), encoded by ERR2221224.contigs.RAST.CDS.1264.
- CDP-1,2-didodecanoylglycerol + L-serine -> CMP + proton + phosphatidylserine (didodecanoyl, n-C12:0) in the cytosol. Phosphatidylserine syntase (n-C12:0) (EC 2.7.8.8), encoded by ERR2221224.contigs.RAST.CDS.2072.
- proton + phosphatidylserine (didodecanoyl, n-C12:0) -> Carbon dioxide + phosphatidylethanolamine (didodecanoyl, n-C12:0) in the cytosol. Phosphatidylserine decarboxylase (n-C12:0) (EC 4.1.1.65), encoded by ERR2221224.contigs.RAST.CDS.2052.
- 1-acyl-sn-glycerol 3-phosphate(2-) + Water -> laurate + Glycerol 3-phosphate + proton in the cytosol. Lysophospholipase L1 (2-acylglycerophosphotidate, n-C12:0) (EC 3.1.1.5), encoded by ERR2221224.contigs.RAST.CDS.2700.
- Glycerol 3-phosphate + Myristoyl-ACP (n-C14:0ACP) -> 1-tetradecanoyl-sn-glycerol 3-phosphate + acyl carrier protein in the cytosol. glycerol-3-phosphate acyltransferase (C14:0) (EC 2.3.1.15), encoded by (ERR2221224.contigs.RAST.CDS.1042 or ERR2221224.contigs.RAST.CDS.363) and ERR2221224.contigs.RAST.CDS.1106.
- 1-tetradecanoyl-sn-glycerol 3-phosphate + Myristoyl-ACP (n-C14:0ACP) -> acyl carrier protein + 1,2-ditetradecanoyl-sn-glycerol 3-phosphate in the cytosol. 1-tetradecanoyl-sn-glycerol 3-phosphate O-acyltransferase (n-C14:0) (EC 2.3.1.51), encoded by ERR2221224.contigs.RAST.CDS.1814 or ERR2221224.contigs.RAST.CDS.1935.
- 1-tetradecanoyl-sn-glycerol 3-phosphate + Water -> Glycerol 3-phosphate + proton + tetradecanoate (n-C14:0) in the cytosol. Lysophospholipase L1 (2-acylglycerophosphotidate, n-C14:0) (EC 3.1.1.5), encoded by ERR2221224.contigs.RAST.CDS.2700.
- Glycerol 3-phosphate + cis-tetradec-7-enoyl-[acyl-carrier protein] (n-C14:1) -> 1-tetradec-7-enoyl-sn-glycerol 3-phosphate + acyl carrier protein in the cytosol. glycerol-3-phosphate acyltransferase (C14:1) (EC 2.3.1.15), encoded by ERR2221224.contigs.RAST.CDS.1106 and (ERR2221224.contigs.RAST.CDS.1042 or ERR2221224.contigs.RAST.CDS.363).
- 1-tetradec-7-enoyl-sn-glycerol 3-phosphate + cis-tetradec-7-enoyl-[acyl-carrier protein] (n-C14:1) -> acyl carrier protein + 1,2-ditetradec-7-enoyl-sn-glycerol 3-phosphate in the cytosol. 1-tetradec-7-enoyl-sn-glycerol 3-phosphate O-acyltransferase (n-C14:1) (EC 2.3.1.51), encoded by ERR2221224.contigs.RAST.CDS.1935 or ERR2221224.contigs.RAST.CDS.1814.
- CTP + proton + 1,2-ditetradec-7-enoyl-sn-glycerol 3-phosphate -> CDP-1,2-ditetradec-7-enoylglycerol + Diphosphate in the cytosol. CDP-diacylglycerol synthetase (n-C14:1) (EC 2.7.7.41), encoded by ERR2221224.contigs.RAST.CDS.1174.
- CDP-1,2-ditetradec-7-enoylglycerol + Glycerol 3-phosphate -> CMP + proton + Phosphatidylglycerophosphate (ditetradec-7-enoyl, n-C14:1) in the cytosol. Phosphatidylglycerol synthase (n-C14:1) (EC 2.7.8.5), encoded by ERR2221224.contigs.RAST.CDS.2860.
- Water + Phosphatidylglycerophosphate (ditetradec-7-enoyl, n-C14:1) -> Phosphatidylglycerol (ditetradec-7-enoyl, n-C14:1) + hydrogenphosphate in the cytosol. phosphatidylglycerol phosphate phosphatase (n-C14:1) (EC 3.1.3.27), encoded by ERR2221224.contigs.RAST.CDS.1264.
- CDP-1,2-ditetradec-7-enoylglycerol + L-serine -> CMP + proton + phosphatidylserine (ditetradec-7-enoyl, n-C14:1) in the cytosol. Phosphatidylserine syntase (n-C14:1) (EC 2.7.8.8), encoded by ERR2221224.contigs.RAST.CDS.2072.
- proton + phosphatidylserine (ditetradec-7-enoyl, n-C14:1) -> Carbon dioxide + phosphatidylethanolamine (ditetradec-7-enoyl, n-C14:1) in the cytosol. Phosphatidylserine decarboxylase (n-C14:1) (EC 4.1.1.65), encoded by ERR2221224.contigs.RAST.CDS.2052.
- 1-tetradec-7-enoyl-sn-glycerol 3-phosphate + Water -> Glycerol 3-phosphate + proton + tetradecenoate (n-C14:1) in the cytosol. Lysophospholipase L1 (2-acylglycerophosphotidate, n-C14:1) (EC 3.1.1.5), encoded by ERR2221224.contigs.RAST.CDS.2700.
- Glycerol 3-phosphate + Palmitoyl-ACP (n-C16:0ACP) -> 1-hexadecanoyl-sn-glycerol 3-phosphate + acyl carrier protein in the cytosol. glycerol-3-phosphate acyltransferase (C16:0) (EC 2.3.1.15), encoded by ERR2221224.contigs.RAST.CDS.1106 and (ERR2221224.contigs.RAST.CDS.1042 or ERR2221224.contigs.RAST.CDS.363).
- 1-hexadecanoyl-sn-glycerol 3-phosphate + Palmitoyl-CoA (n-C16:0CoA) -> Coenzyme A + 1,2-dihexadecanoyl-sn-glycerol 3-phosphate in the cytosol. palmitoyl-1-acylglycerol-3-phosphate O-acyltransferase (EC 2.3.1.51), encoded by ERR2221224.contigs.RAST.CDS.1814 or ERR2221224.contigs.RAST.CDS.1935.
- CTP + proton + 1,2-dihexadecanoyl-sn-glycerol 3-phosphate -> CDP-1,2-dihexadecanoylglycerol + Diphosphate in the cytosol. CDP-diacylglycerol synthetase (n-C16:0) (EC 2.7.7.41), encoded by ERR2221224.contigs.RAST.CDS.1174.
- CDP-1,2-dihexadecanoylglycerol + Glycerol 3-phosphate -> CMP + proton + Phosphatidylglycerophosphate (dihexadecanoyl, n-C16:0) in the cytosol. Phosphatidylglycerol synthase (n-C16:0) (EC 2.7.8.5), encoded by ERR2221224.contigs.RAST.CDS.2860.
- Water + Phosphatidylglycerophosphate (dihexadecanoyl, n-C16:0) -> Phosphatidylglycerol (dihexadecanoyl, n-C16:0) + hydrogenphosphate in the cytosol. phosphatidylglycerol phosphate phosphatase (n-C16:0) (EC 3.1.3.27), encoded by ERR2221224.contigs.RAST.CDS.1264.
- CDP-1,2-dihexadecanoylglycerol + L-serine -> CMP + proton + phosphatidylserine (dihexadecanoyl, n-C16:0) in the cytosol. Phosphatidylserine syntase (n-C16:0) (EC 2.7.8.8), encoded by ERR2221224.contigs.RAST.CDS.2072.
- proton + phosphatidylserine (dihexadecanoyl, n-C16:0) -> Carbon dioxide + phosphatidylethanolamine (dihexadecanoyl, n-C16:0) in the cytosol. Phosphatidylserine decarboxylase (n-C16:0) (EC 4.1.1.65), encoded by ERR2221224.contigs.RAST.CDS.2052.
- 1-hexadecanoyl-sn-glycerol 3-phosphate + Palmitoyl-ACP (n-C16:0ACP) -> acyl carrier protein + 1,2-dihexadecanoyl-sn-glycerol 3-phosphate in the cytosol. 1-hexadecanoyl-sn-glycerol 3-phosphate O-acyltransferase (n-C16:0) (EC 2.3.1.51), encoded by ERR2221224.contigs.RAST.CDS.1814 or ERR2221224.contigs.RAST.CDS.1935.
- 1-hexadecanoyl-sn-glycerol 3-phosphate + Water -> Glycerol 3-phosphate + proton + Hexadecanoate (n-C16:0) in the cytosol. Lysophospholipase L1 (2-acylglycerophosphotidate, n-C16:0) (EC 3.1.1.5), encoded by ERR2221224.contigs.RAST.CDS.2700.
- Glycerol 3-phosphate + cis-hexadec-9-enoyl-[acyl-carrier protein] (n-C16:1) -> 1-hexadec-9-enoyl-sn-glycerol 3-phosphate + acyl carrier protein in the cytosol. glycerol-3-phosphate acyltransferase (C16:1) (EC 2.3.1.15), encoded by ERR2221224.contigs.RAST.CDS.1106 and (ERR2221224.contigs.RAST.CDS.363 or ERR2221224.contigs.RAST.CDS.1042).
- 1-hexadec-9-enoyl-sn-glycerol 3-phosphate + cis-hexadec-9-enoyl-[acyl-carrier protein] (n-C16:1) -> acyl carrier protein + 1,2-dihexadec-9-enoyl-sn-glycerol 3-phosphate in the cytosol. 1-hexadec-7-enoyl-sn-glycerol 3-phosphate O-acyltransferase (n-C16:1) (EC 2.3.1.51), encoded by ERR2221224.contigs.RAST.CDS.1935 or ERR2221224.contigs.RAST.CDS.1814.
- CTP + proton + 1,2-dihexadec-9-enoyl-sn-glycerol 3-phosphate -> CDP-1,2-dihexadec-9-enoylglycerol + Diphosphate in the cytosol. CDP-diacylglycerol synthetase (n-C16:1) (EC 2.7.7.41), encoded by ERR2221224.contigs.RAST.CDS.1174.
- CDP-1,2-dihexadec-9-enoylglycerol + Glycerol 3-phosphate -> CMP + proton + Phosphatidylglycerophosphate (dihexadec-9-enoyl, n-C16:1) in the cytosol. Phosphatidylglycerol synthase (n-C16:1) (EC 2.7.8.5), encoded by ERR2221224.contigs.RAST.CDS.2860.
- Water + Phosphatidylglycerophosphate (dihexadec-9-enoyl, n-C16:1) -> Phosphatidylglycerol (dihexadec-9-enoyl, n-C16:1) + hydrogenphosphate in the cytosol. phosphatidylglycerol phosphate phosphatase (n-C16:1) (EC 3.1.3.27), encoded by ERR2221224.contigs.RAST.CDS.1264.
- CDP-1,2-dihexadec-9-enoylglycerol + L-serine -> CMP + proton + phosphatidylserine (dihexadec-9-enoyl, n-C16:1) in the cytosol. Phosphatidylserine syntase (n-C16:1) (EC 2.7.8.8), encoded by ERR2221224.contigs.RAST.CDS.2072.
- proton + phosphatidylserine (dihexadec-9-enoyl, n-C16:1) -> Carbon dioxide + phosphatidylethanolamine (dihexadec-9enoyl, n-C16:1) in the cytosol. Phosphatidylserine decarboxylase (n-C16:1) (EC 4.1.1.65), encoded by ERR2221224.contigs.RAST.CDS.2052.
- 1-hexadec-9-enoyl-sn-glycerol 3-phosphate + Water -> Glycerol 3-phosphate + proton + Hexadecenoate (n-C16:1) in the cytosol. Lysophospholipase L1 (2-acylglycerophosphotidate, n-C16:1) (EC 3.1.1.5), encoded by ERR2221224.contigs.RAST.CDS.2700.
- Glycerol 3-phosphate + Octadecanoyl-ACP (n-C18:0ACP) -> 1-octadecanoyl-sn-glycerol 3-phosphate + acyl carrier protein in the cytosol. glycerol-3-phosphate acyltransferase (C18:0) (EC 2.3.1.15), encoded by ERR2221224.contigs.RAST.CDS.1106 and (ERR2221224.contigs.RAST.CDS.1042 or ERR2221224.contigs.RAST.CDS.363).
- 1-octadecanoyl-sn-glycerol 3-phosphate + Stearoyl-CoA (n-C18:0CoA) -> Coenzyme A + 1,2-dioctadecanoyl-sn-glycerol 3-phosphate in the cytosol. stearoyl-1-acylglycerol-3-phosphate O-acyltransferase (EC 2.3.1.51), encoded by ERR2221224.contigs.RAST.CDS.1814 or ERR2221224.contigs.RAST.CDS.1935.
- CTP + proton + 1,2-dioctadecanoyl-sn-glycerol 3-phosphate -> CDP-1,2-dioctadecanoylglycerol + Diphosphate in the cytosol. CDP-diacylglycerol synthetase (n-C18:0) (EC 2.7.7.41), encoded by ERR2221224.contigs.RAST.CDS.1174.
- CDP-1,2-dioctadecanoylglycerol + Glycerol 3-phosphate -> CMP + proton + Phosphatidylglycerophosphate (dioctadecanoyl, n-C18:0) in the cytosol. Phosphatidylglycerol synthase (n-C18:0) (EC 2.7.8.5), encoded by ERR2221224.contigs.RAST.CDS.2860.
- Water + Phosphatidylglycerophosphate (dioctadecanoyl, n-C18:0) -> Phosphatidylglycerol (dioctadecanoyl, n-C18:0) + hydrogenphosphate in the cytosol. phosphatidylglycerol phosphate phosphatase (n-C18:0) (EC 3.1.3.27), encoded by ERR2221224.contigs.RAST.CDS.1264.
- CDP-1,2-dioctadecanoylglycerol + L-serine -> CMP + proton + phosphatidylserine (dioctadecanoyl, n-C18:0) in the cytosol. Phosphatidylserine syntase (n-C18:0) (EC 2.7.8.8), encoded by ERR2221224.contigs.RAST.CDS.2072.
- proton + phosphatidylserine (dioctadecanoyl, n-C18:0) -> Carbon dioxide + phosphatidylethanolamine (dioctadecanoyl, n-C18:0) in the cytosol. Phosphatidylserine decarboxylase (n-C18:0) (EC 4.1.1.65), encoded by ERR2221224.contigs.RAST.CDS.2052.
- 1-octadecanoyl-sn-glycerol 3-phosphate + Octadecanoyl-ACP (n-C18:0ACP) -> acyl carrier protein + 1,2-dioctadecanoyl-sn-glycerol 3-phosphate in the cytosol. 1-octadecanoyl-sn-glycerol 3-phosphate O-acyltransferase (n-C18:0) (EC 2.3.1.51), encoded by ERR2221224.contigs.RAST.CDS.1814 or ERR2221224.contigs.RAST.CDS.1935.
- 1-octadecanoyl-sn-glycerol 3-phosphate + Water -> Glycerol 3-phosphate + proton + octadecanoate (n-C18:0) in the cytosol. Lysophospholipase L1 (2-acylglycerophosphotidate, n-C18:0) (EC 3.1.1.5), encoded by ERR2221224.contigs.RAST.CDS.2700.
- Glycerol 3-phosphate + cis-octadec-11-enoyl-[acyl-carrier protein] (n-C18:1) -> 1-octadec-11-enoyl-sn-glycerol 3-phosphate + acyl carrier protein in the cytosol. glycerol-3-phosphate acyltransferase (C18:1) (EC 2.3.1.15), encoded by ERR2221224.contigs.RAST.CDS.1106 and (ERR2221224.contigs.RAST.CDS.363 or ERR2221224.contigs.RAST.CDS.1042).
- 1-octadec-11-enoyl-sn-glycerol 3-phosphate + cis-octadec-11-enoyl-[acyl-carrier protein] (n-C18:1) -> acyl carrier protein + 1,2-dioctadec-11-enoyl-sn-glycerol 3-phosphate in the cytosol. 1-octadec-7-enoyl-sn-glycerol 3-phosphate O-acyltransferase (n-C18:1) (EC 2.3.1.51), encoded by ERR2221224.contigs.RAST.CDS.1935 or ERR2221224.contigs.RAST.CDS.1814.
- CTP + proton + 1,2-dioctadec-11-enoyl-sn-glycerol 3-phosphate -> CDP-1,2-dioctadec-11-enoylglycerol + Diphosphate in the cytosol. CDP-diacylglycerol synthetase (n-C18:1) (EC 2.7.7.41), encoded by ERR2221224.contigs.RAST.CDS.1174.
- CDP-1,2-dioctadec-11-enoylglycerol + Glycerol 3-phosphate -> CMP + proton + Phosphatidylglycerophosphate (dioctadec-11-enoyl, n-C18:1) in the cytosol. Phosphatidylglycerol synthase (n-C18:1) (EC 2.7.8.5), encoded by ERR2221224.contigs.RAST.CDS.2860.
- Water + Phosphatidylglycerophosphate (dioctadec-11-enoyl, n-C18:1) -> Phosphatidylglycerol (dioctadec-11-enoyl, n-C18:1) + hydrogenphosphate in the cytosol. phosphatidylglycerol phosphate phosphatase (n-C18:1) (EC 3.1.3.27), encoded by ERR2221224.contigs.RAST.CDS.1264.
- CDP-1,2-dioctadec-11-enoylglycerol + L-serine -> CMP + proton + phosphatidylserine (dioctadec-11-enoyl, n-C18:1) in the cytosol. Phosphatidylserine syntase (n-C18:1) (EC 2.7.8.8), encoded by ERR2221224.contigs.RAST.CDS.2072.
- proton + phosphatidylserine (dioctadec-11-enoyl, n-C18:1) -> Carbon dioxide + phosphatidylethanolamine (dioctadec-11-enoyl, n-C18:1) in the cytosol. Phosphatidylserine decarboxylase (n-C18:1) (EC 4.1.1.65), encoded by ERR2221224.contigs.RAST.CDS.2052.
- 1-octadec-11-enoyl-sn-glycerol 3-phosphate + Water -> Glycerol 3-phosphate + proton + octadecenoate (n-C18:1) in the cytosol. Lysophospholipase L1 (2-acylglycerophosphotidate, n-C18:1) (EC 3.1.1.5), encoded by ERR2221224.contigs.RAST.CDS.2700.
- fa4coa,Anteiso-C15:0 CoA Anteisopentadecanoyl-CoA + Glycerol 3-phosphate + proton -> 1-anteisopentadecanoyl-sn-glycerol 3-phosphate (12-methyl-tetradecanoyl, anteiso-C15) + Coenzyme A in the cytosol. anteisopentadecanoyl-glycerol-3-phosphate O-acyltransferase (EC 2.3.1.15), encoded by (ERR2221224.contigs.RAST.CDS.1042 or ERR2221224.contigs.RAST.CDS.363) and ERR2221224.contigs.RAST.CDS.1106.
- 1-anteisopentadecanoyl-sn-glycerol 3-phosphate (12-methyl-tetradecanoyl, anteiso-C15) + fa4coa,Anteiso-C15:0 CoA Anteisopentadecanoyl-CoA -> Coenzyme A + proton + 1,2-dianteisopentadecanoyl-sn-glycerol 3-phosphate (12-methyl-tetradecanoyl, anteiso-C15) in the cytosol. anteisopentadecanoyl-1-acylglycerol-3-phosphate O-acyltransferase (EC 2.3.1.51), encoded by ERR2221224.contigs.RAST.CDS.1935 or ERR2221224.contigs.RAST.CDS.1814.
- CTP + proton + 1,2-dianteisopentadecanoyl-sn-glycerol 3-phosphate (12-methyl-tetradecanoyl, anteiso-C15) -> CDP-1,2-dianteisopentadecanoylglycerol (12-methyl-tetradecanoyl, anteiso-C15) + Diphosphate in the cytosol. anteisopentadecanoyl-phosphatidate cytidylyltransferase (EC 2.7.7.41), encoded by ERR2221224.contigs.RAST.CDS.1174.
- CDP-1,2-dianteisopentadecanoylglycerol (12-methyl-tetradecanoyl, anteiso-C15) + Glycerol 3-phosphate -> CMP + proton + Phosphatidylglycerophosphate (12-methyl-tetradecanoyl, anteiso-C15) in the cytosol. anteisopentadecanoyl-CDPdiacylglycerolsn-glycerol-3-phosphate 3-phosphatidyltransferase (EC 2.7.8.5), encoded by ERR2221224.contigs.RAST.CDS.2860.
- Water + Phosphatidylglycerophosphate (12-methyl-tetradecanoyl, anteiso-C15) -> Phosphatidylglycerol (12-methyl-tetradecanoyl, anteiso-C15) + hydrogenphosphate in the cytosol. anteisopentadecanoyl-Phosphatidylglycerophosphate phosphohydrolase (EC 3.1.3.27), encoded by ERR2221224.contigs.RAST.CDS.1264.
- CDP-1,2-dianteisopentadecanoylglycerol (12-methyl-tetradecanoyl, anteiso-C15) + L-serine -> CMP + proton + Phosphatidylserine (12-methyl-tetradecanoyl, anteiso-C15) in the cytosol. anteisopentadecanoyl-CDPdiacylglycerol-serine O-phosphatidyltransferase (EC 2.7.8.8), encoded by ERR2221224.contigs.RAST.CDS.2072.
- proton + Phosphatidylserine (12-methyl-tetradecanoyl, anteiso-C15) -> Carbon dioxide + Phosphatidylethanolamine (12-methyl-tetradecanoyl, anteiso-C15) in the cytosol. anteisopentadecanoyl-phosphatidylserine decarboxylase (EC 4.1.1.65), encoded by ERR2221224.contigs.RAST.CDS.2052.
- fa12coa,Anteiso-C17:0 CoA Anteisoheptadecanoyl-CoA + Glycerol 3-phosphate -> 1-anteisoheptadecanoyl-sn-glycerol 3-phosphate (14-methyl-hexadecanoyl, anteiso-C17) + Coenzyme A in the cytosol. anteisoheptadecanoyl-glycerol-3-phosphate O-acyltransferase (EC 2.3.1.15), encoded by (ERR2221224.contigs.RAST.CDS.363 or ERR2221224.contigs.RAST.CDS.1042) and ERR2221224.contigs.RAST.CDS.1106.
- 1-anteisoheptadecanoyl-sn-glycerol 3-phosphate (14-methyl-hexadecanoyl, anteiso-C17) + fa12coa,Anteiso-C17:0 CoA Anteisoheptadecanoyl-CoA -> Coenzyme A + 1,2-dianteisoheptadecanoyl-sn-glycerol 3-phosphate (14-methyl-hexadecanoyl, anteiso-C17) in the cytosol. anteisoheptadecanoyl-1-acylglycerol-3-phosphate O-acyltransferase (EC 2.3.1.51), encoded by ERR2221224.contigs.RAST.CDS.1935 or ERR2221224.contigs.RAST.CDS.1814.
- CTP + proton + 1,2-dianteisoheptadecanoyl-sn-glycerol 3-phosphate (14-methyl-hexadecanoyl, anteiso-C17) -> CDP-1,2-dianteisoheptadecanoylglycerol (14-methyl-hexadecanoyl, anteiso-C17) + Diphosphate in the cytosol. anteisoheptadecanoyl-phosphatidate cytidylyltransferase (EC 2.7.7.41), encoded by ERR2221224.contigs.RAST.CDS.1174.
- CDP-1,2-dianteisoheptadecanoylglycerol (14-methyl-hexadecanoyl, anteiso-C17) + Glycerol 3-phosphate -> CMP + proton + Phosphatidylglycerophosphate (14-methyl-hexadecanoyl, anteiso-C17) in the cytosol. anteisoheptadecanoyl-CDPdiacylglycerolsn-glycerol-3-phosphate 3-phosphatidyltransferase (EC 2.7.8.5), encoded by ERR2221224.contigs.RAST.CDS.2860.